A KEGG organism pathway
Organism: Kingella potus (Prokaryotes > Bacteria > Betaproteobacteria > Kingella)
Projected from a reference pathway through KEGG orthologs, so not all of it need apply to this organism.

Reactions:
D-Glucose 1-phosphate => UDP-glucose. UTP + D-Glucose 1-phosphate <=> Diphosphate + UDP-glucose (R00289, EC 2.7.7.9). Catalysed by UTP--glucose-1-phosphate uridylyltransferase: galU (LVJ84_02530).
D-Ribulose 5-phosphate <=> D-Xylulose 5-phosphate (R01529, EC 5.1.3.1). Catalysed by ribulose-phosphate 3-epimerase: rpe (LVJ84_03050).

This pathway is Pentose and glucuronate interconversions - Kingella potus.
KEGG pathway kpot00040
Class: Metabolism > Carbohydrate metabolism
